One subsystem of Oribacterium_sp._NK2B42_[OrispNK2B42_FD]-draft (thh32/MiMiC2), a genome-scale metabolic model of Oribacterium sp. NK2B42: 3 reactions and 1 gene.

reaction | equation | compartment | EC | gene rule | PMID
ATP:D-fructose 6-phosphotransferase | ATP + D-Fructose -> H+ + ADP + D-fructose-6-phosphate | cytosol | 2.7.1.4 | scaffold00009_19874_20722 | -
ATP:D-fructose 6-phosphotransferase | ATP + D-Fructose -> H+ + ADP + 6-O-phosphonato-beta-D-fructofuranose | cytosol | 2.7.1.4 | scaffold00009_19874_20722 | -
ATP:D-fructose 6-phosphotransferase | ATP + FRUCTOSE -> H+ + ADP + 6-O-phosphonato-beta-D-fructofuranose | cytosol | 2.7.1.4 | scaffold00009_19874_20722 | -

Subsystem: sucrose degradation III (sucrose invertase)